Nitrospiraceae bacterium isolate NOB01 (Dengtongchu/Genome-metabolic-model): Redox Metabolism
Organism: Nitrospiraceae bacterium
3 reactions and 3 genes.
The model file names no subsystems; reactions are grouped by the subsystem or pathway that their identifiers have in BiGG, VMH, KEGG or MetaCyc, so a group may be only a fragment of its pathway.

1. CYTBD2
   2 H+ [cytosol] + Menaquinol 8 [cytosol] + 0.5 O2 [cytosol] → H2O [cytosol] + 2 H+ [extracellular space] + Menaquinone 8 [cytosol]
   Genes: MEX5215137_1

2. Peroxidase (multiple substrates), EC 1.11.1.21, 1.11.1.6, 1.11.1.7
   Hydrogen peroxide + Methanol → Formaldehyde + 2 H2O  (cytosol)
   Genes: MEX5213461_1

3. Aldehyde dehydrogenase  formaldehyde  NAD, EC 1.2.1.46
   Formaldehyde + H2O + NAD+ → Formate + 2 H+ + NADH  (cytosol)
   Genes: MEX5215684_1

Genes: MEX5215684_1, MEX5215137_1, MEX5213461_1